MapMan bin: DNA damage response > nucleotide excision repair (NER) > transcription-coupled nucleotide excision repair (TC-NER) > deubiquitinase (UBP12-13)
Species: Trifolium pratense
Database: MapMan bin assignment (PLAZA 5.0)
Identifier: 14.6.2.3
Parent bin: DNA damage response > nucleotide excision repair (NER) > transcription-coupled nucleotide excision repair (TC-NER)

Genes assigned to this bin (3):
- TPR.G13307
- TPR.G19822
- TPR.G25886
